XMP biosynthesis via de novo pathway in Danionella cerebrum

Class: Purine metabolism. Proteins placed by automatic annotation (unreviewed entries).

Sub-pathway: XMP from IMP
Step 1 of 1: IMP dehydrogenase (EC 1.1.1.205). Genes: IMPDH (DNTS_031819, A0A553NAE1), IMPDH (DNTS_033027, A0A553NN96), IMPDH (DNTS_021068, A0A553Q2B0), IMPDH (DNTS_001833, A0A553RM60)
  IMP + NAD(+) + H2O = XMP + NADH + H(+) [RHEA:11708]
